L-phenylalanine biosynthesis in Tripterygium wilfordii

Class: Amino-acid biosynthesis. Proteins placed by automatic annotation (unreviewed entries).

Sub-pathway: L-phenylalanine from L-arogenate
Step 1 of 1: arogenate dehydratase (EC 4.2.1.91). Genes: HS088_TW22G01204 (A0A7J7C054), HS088_TW10G00429 (A0A7J7D519), HS088_TW07G00396 (A0A7J7DFH2), HS088_TW02G00610 (A0A7J7DYY9)
  L-arogenate + H(+) = L-phenylalanine + CO2 + H2O [RHEA:12536]

Sub-pathway: phenylpyruvate from prephenate
Step 1 of 1: prephenate dehydratase (EC 4.2.1.51); arogenate dehydratase (EC 4.2.1.91). Genes: HS088_TW22G01116 (A0A7J7BZX1)
  prephenate + H(+) = 3-phenylpyruvate + CO2 + H2O [RHEA:21648]
  L-arogenate + H(+) = L-phenylalanine + CO2 + H2O [RHEA:12536]

Not placed at a step:
Other members. Genes: HS088_TW21G01222 (A0A7J7C551)
